One subsystem of YL32 (AGStecher/OMM12-Resource), a genome-scale metabolic model of Enterocloster clostridioformis: 5 reactions and 4 genes.

1. lactoyl-CoA:propanoate CoA-transferase, EC 2.8.3.1
   Propionate + Lactoyl-CoA <=> H+ + L-Lactate + Propionyl-CoA  (cytosol)
   Genes: QQQ98113_1

2. Acetyl-CoA:propanoate CoA-transferase, EC 2.8.3.1
   Acetyl-CoA + Propionate <=> Acetate + Propionyl-CoA  (cytosol)
   Genes: QQQ98113_1

3. rxn03798, EC 2.8.3.1
   Acetate + Lactoyl-CoA <=> H+ + Acetyl-CoA + L-Lactate  (cytosol)
   Genes: QQQ98113_1

4. Propane-1,2-diol:NAD+ 1-oxidoreductase, EC 1.1.1.21, 1.1.1.139
   NADP + 1,2-Propanediol <=> H+ + NADPH + Lactaldehyde  (cytosol)
   Genes: QQR02659_1 or QQR02731_1 or QQR02739_1

5. Propane-1,2-diol:NAD+ 1-oxidoreductase, EC 1.1.1.21, 1.1.1.139
   NADP + (2S)-propane-1,2-diol <=> H+ + NADPH + L-Lactaldehyde  (cytosol)
   Genes: QQR02659_1 or QQR02731_1 or QQR02739_1

Genes: QQQ98113_1, QQR02659_1, QQR02731_1, QQR02739_1

Subsystem: 1,2-propanediol biosynthesis from lactate (engineered)